Pantothenate and CoA biosynthesis in Lelliottia amnigena
Subsystem of Lelliottia_amnigena_S31_bc31__testmultiplegenomes_RAST_fbamodel_SEED_model (TheMEMOLab/SalmonMicrobialGenomeAtlas_SMGA), a genome-scale metabolic model of Lelliottia amnigena. It holds 13 reactions and 20 genes.
The model file names no subsystems; reactions are grouped by the subsystem or pathway that their identifiers have in BiGG, VMH, KEGG or MetaCyc, so a group may be only a fragment of its pathway.

- ATP + PAN → ADP + H+ + 4-phosphopantothenate in the cytosol_0. ATP:pantothenate 4'-phosphotransferase (EC 2.7.1.33), encoded by Lelliottia_amnigena_S31_bc31__testmultiplegenomes.RAST.CDS.1793.
- CTP + L-Cysteine + 4-phosphopantothenate → PPi + CMP + 2 H+ + (R)-4'-Phosphopantothenoyl-L-cysteine in the cytosol_0. 4 Phosphopantothenate L cysteine ligase (EC 6.3.2.5), encoded by Lelliottia_amnigena_S31_bc31__testmultiplegenomes.RAST.CDS.1978 or Lelliottia_amnigena_S31_bc31__testmultiplegenomes.RAST.CDS.1977.
- H+ + (R)-4'-Phosphopantothenoyl-L-cysteine → CO2 + Phosphopantetheine in the cytosol_0. N-[(R)-4'-Phosphopantothenoyl]-L-cysteine carboxy-lyase (EC 4.1.1.36), encoded by Lelliottia_amnigena_S31_bc31__testmultiplegenomes.RAST.CDS.1978 or Lelliottia_amnigena_S31_bc31__testmultiplegenomes.RAST.CDS.1977.
- ATP + Phosphopantetheine → PPi + Dephospho-CoA in the cytosol_0. ATP:pantetheine-4'-phosphate adenylyltransferase (EC 2.7.7.3), encoded by Lelliottia_amnigena_S31_bc31__testmultiplegenomes.RAST.CDS.1969 or Lelliottia_amnigena_S31_bc31__testmultiplegenomes.RAST.CDS.1968 or Lelliottia_amnigena_S31_bc31__testmultiplegenomes.RAST.CDS.1970.
- ATP + Dephospho-CoA → ADP + CoA + H+ in the cytosol_0. ATP:dephospho-CoA 3'-phosphotransferase (EC 2.7.1.24), encoded by Lelliottia_amnigena_S31_bc31__testmultiplegenomes.RAST.CDS.954 or Lelliottia_amnigena_S31_bc31__testmultiplegenomes.RAST.CDS.953.
- ATP + L-Cysteine + 4-phosphopantothenate → PPi + AMP + 2 H+ + (R)-4'-Phosphopantothenoyl-L-cysteine in the cytosol_0. 4 Phosphopantothenate L cysteine ligase (EC 6.3.2.5, 6.3.2.51), encoded by Lelliottia_amnigena_S31_bc31__testmultiplegenomes.RAST.CDS.1977 or Lelliottia_amnigena_S31_bc31__testmultiplegenomes.RAST.CDS.1978.
- NADP + Pantoate ⇌ NADPH + H+ + 2-Dehydropantoate in the cytosol_0. Pantoate NADP plus 2 oxidoreductase (EC 1.1.1.169), encoded by Lelliottia_amnigena_S31_bc31__testmultiplegenomes.RAST.CDS.620 or Lelliottia_amnigena_S31_bc31__testmultiplegenomes.RAST.CDS.8023 or Lelliottia_amnigena_S31_bc31__testmultiplegenomes.RAST.CDS.8024.
- H2O + 3-Methyl-2-oxobutanoate + 5-10-Methylenetetrahydrofolate ⇌ Tetrahydrofolate + 2-Dehydropantoate in the cytosol_0. 5 10 Methylenetetrahydrofolate 3 methyl 2 oxobutanoate hydroxymethyltransferase (EC 2.1.2.11), encoded by Lelliottia_amnigena_S31_bc31__testmultiplegenomes.RAST.CDS.900.
- ATP + Pantetheine → ADP + H+ + Phosphopantetheine in the cytosol_0. ATP:pantothenate 4'-phosphotransferase (EC 2.7.1.33, 2.7.1.34), encoded by Lelliottia_amnigena_S31_bc31__testmultiplegenomes.RAST.CDS.1793.
- NADPH + H+ + ALCTT ⇌ NADP + 2,3-Dihydroxy-isovalerate in the cytosol_0. 2,3-Dihydroxy-3-methylbutanoate:NADP+ oxidoreductase (isomerizing) (EC 1.1.1.86), encoded by Lelliottia_amnigena_S31_bc31__testmultiplegenomes.RAST.CDS.2450 or Lelliottia_amnigena_S31_bc31__testmultiplegenomes.RAST.CDS.2451.
- 2,3-Dihydroxy-isovalerate → H2O + 3-Methyl-2-oxobutanoate in the cytosol_0. 2,3-Dihydroxy-3-methylbutanoate hydro-lyase (EC 4.2.1.9), encoded by Lelliottia_amnigena_S31_bc31__testmultiplegenomes.RAST.CDS.2447 or Lelliottia_amnigena_S31_bc31__testmultiplegenomes.RAST.CDS.4465 or Lelliottia_amnigena_S31_bc31__testmultiplegenomes.RAST.CDS.4464 or Lelliottia_amnigena_S31_bc31__testmultiplegenomes.RAST.CDS.4466.
- H2O + ACP → 2 H+ + Phosphopantetheine + apo-ACP in the cytosol_0. [Acyl-carrier-protein] 4'-pantetheine-phosphohydrolase (EC 3.1.4.14), encoded by Lelliottia_amnigena_S31_bc31__testmultiplegenomes.RAST.CDS.644.
- CoA + apo-ACP ⇌ Adenosine 3-5-bisphosphate + ACP in the cytosol_0. CoA:apo-[acyl-carrier-protein] pantetheinephosphotransferase (EC 2.7.8.-, 2.7.8.7), encoded by Lelliottia_amnigena_S31_bc31__testmultiplegenomes.RAST.CDS.6661.